# Steroid degradation - Mycobacteroides sp. PCS013
KEGG pathway myy00984
Organism: Mycobacteroides sp. PCS013
The steps and any description are KEGG's general ones. This genome's genes are matched to them by orthology.
Only part of this genome's gene assignments is listed here.
Class: Metabolism > Xenobiotics biodegradation and metabolism

[Reactions]
- (3aS,4S,5R,7aS)-5-Hydroxy-7a-methyl-1-oxooctahydro-1H-indene-4-carboxyl-CoA <=> (7aS)-7a-Methyl-1,5-dioxo-2,3,5,6,7,7a-hexahydro-1H-indene-4-carboxyl-CoA (R13480). Catalysed by acyl-CoA dehydrogenase: ipdC (RHO23_23850).
